Asparagine biosynthesis in Kordia SMS9

Genome GCF_003352465.1 (Bacteroidota); 1 of 2 orthologous groups present.

- AsnB, Asparagine synthetase B (glutamine-hydrolyzing) (COG0367; EC 6.3.5.4): KORDIASMS9_RS14790 (WP_114903588.1, 710 aa), KORDIASMS9_RS17495 (WP_114904083.1, 524 aa), KORDIASMS9_RS22255 (WP_114904966.1, 554 aa)
  L-aspartate + L-glutamine + ATP + H2O = L-asparagine + L-glutamate + AMP + diphosphate + H(+)
Not found in this genome: AsnA (COG2502)
